Ethanolamine degradation in Rhizobium metallidurans

Class: Amine and polyamine degradation. Proteins placed by automatic annotation (unreviewed entries).

Member: ethanolamine ammonia-lyase (EC 4.3.1.7). Genes: eutC (GGQ67_000365, A0A7W6CKF2), eutB (GGQ67_000366, A0A7W6CPD5)
  ethanolamine = acetaldehyde + NH4(+) [RHEA:15313]
